GMP biosynthesis in Hydrogenobacter thermophilus TK-6

Class: Purine metabolism. Proteins placed by automatic annotation (unreviewed entries).

Sub-pathway: GMP from XMP (L-Gln route)
Step 1 of 1: GMP synthase (glutamine-hydrolyzing) (EC 6.3.5.2). Genes: guaA (HTH_1314, D3DIW5)
  XMP + L-glutamine + ATP + H2O = GMP + L-glutamate + AMP + diphosphate + 2 H(+) [RHEA:11680]
